Purine salvage in Halolamina sp. CBA1230

Genome GCF_002025255.2 (Euryarchaeota); 3 of 5 orthologous groups present.

- XapA, Purine nucleoside phosphorylase (COG0005; EC 2.4.2.1): B4589_RS12410 (WP_079234564.1, 288 aa)
  (1) a purine D-ribonucleoside + phosphate = a purine nucleobase + alpha-D-ribose 1-phosphate. (2) a purine 2'-deoxy-D-ribonucleoside + phosphate = a purine nucleobase + 2-deoxy-alpha-D-ribose 1-phosphate
- Apt, Adenine/guanine phosphoribosyltransferases (COG0503; EC 2.4.2.7): B4589_RS03395 (WP_079232953.1, 187 aa), B4589_RS09620 (WP_079234066.1, 239 aa)
  AMP + diphosphate = 5-phospho-alpha-D-ribose 1-diphosphate + adenine
- Hpt1, Hypoxanthine phosphoribosyltransferase (COG2236; EC  2.4.2.8;EC 2.4.2.22): B4589_RS08225 (WP_079233818.1, 236 aa)
  IMP + diphosphate = hypoxanthine + 5-phospho-alpha-D-ribose 1-diphosphate; XMP + diphosphate = xanthine + 5-phospho-alpha-D-ribose 1-diphosphate
Not found in this genome: DeoD (COG0813), HptA (COG0634)
